Glutathione metabolism in Thermomonospora cellulosilytica

Class: Sulfur metabolism. Proteins placed by automatic annotation (unreviewed entries).

Member: glutathione gamma-glutamate hydrolase (EC 3.4.19.13); gamma-glutamyltransferase (EC 2.3.2.2). Genes: HNR21_005649 (A0A7W3RBA0)
  an S-substituted glutathione + H2O = an S-substituted L-cysteinylglycine + L-glutamate [RHEA:59468]
  an N-terminal (5-L-glutamyl)-[peptide] + an alpha-amino acid = 5-L-glutamyl amino acid + an N-terminal L-alpha-aminoacyl-[peptide] [RHEA:23904]
  glutathione + H2O = L-cysteinylglycine + L-glutamate [RHEA:28807]
